Cytoskeleton organisation > microfilament network > actin polymerisation > villin actin-crosslinking factor
Glycine max, MapMan bin assignment (PLAZA 5.0)

Identifier: 20.2.2.5
Parent bin: Cytoskeleton organisation > microfilament network > actin polymerisation

Genes assigned to this bin (11):
- LOC100787208 (villin-3)
- LOC100808499 (villin-4)
- LOC100803795 (villin-3)
- Glyma.07G179500
- LOC100809968 (villin-4)
- LOC100798962 (villin-4)
- LOC100788765 (villin-3)
- LOC100790323 (villin-1)
- LOC100807846 (villin-3)
- LOC100787896 (villin-1)
- LOC100807762 (villin-4)
